Organism: Saccharomonospora amisosensis. Proteins placed by automatic annotation (unreviewed entries).

Member: glycerol-3-phosphate dehydrogenase [NAD(P)(+)] (EC 1.1.1.94); glycerol-3-phosphate dehydrogenase (NAD(+)) (EC 1.1.1.8). Genes: gpsA (FHU38_003991, A0A7X5ZS80)
  sn-glycerol 3-phosphate + NAD(+) = dihydroxyacetone phosphate + NADH + H(+) [RHEA:11092]
  sn-glycerol 3-phosphate + NADP(+) = dihydroxyacetone phosphate + NADPH + H(+) [RHEA:11096]

Pathway: glycerophospholipid metabolism (membrane lipid metabolism) in Saccharomonospora amisosensis.
